Organism: Cyanidioschyzon merolae
Source: MapMan bin assignment (Mercator4 X4, Ensembl Plants 39)

Genes assigned to this bin (2):
- CYME_CMS197C (isoamylase)
- CYME_CMI294C (isoamylase)

MapMan bin: Carbohydrate metabolism > starch metabolism > degradation > hydrolysis and phosphorolysis > starch-debranching activities > isoamylase-type enzyme
Identifier: 3.2.2.3.2.1
Parent bin: Carbohydrate metabolism > starch metabolism > degradation > hydrolysis and phosphorolysis > starch-debranching activities
